Organism: Thellungiella parvula
Source: PlantRegMap
Method: promoter scan with the factor's binding motif, no further support

Genes with the motif in their promoter (346):
Tp1g36880, Tp1g06340, Tp6g11850, Tp5g29250, Tp4g28360, Tp7g15320, Tp6g07410, Tp6g05700, Tp2g23770, Tp3g03170, Tp5g02920, Tp4g01950, Tp1g36220, Tp1g27040, Tp7g18010, Tp5g07740, Tp4g14550, Tp6g25300, Tp2g16910, Tp4g30080, Tp6g05090, Tp5g01180, Tp7g31900, Tp7g35500, Tp6g35770,
Tp1g32930, Tp1g37160, Tp1g04630, Tp1g32720, Tp1g23430, Tp1g26120, Tp7g10880, Tp4g11290, Tp6g14630, Tp1g15660, Tp2g00330, Tp6g25660, Tp7g26530, Tp3g02420, Tp5g16230, Tp3g34170, Tp5g02480, Tp1g40590, Tp2g22450, Tp5g26490, Tp4g18490, Tp3g07740, Tp2g21840, Tp6g35990, Tp6g39300,
Tp6g26020, Tp6g30420, Tp4g17910, Tp5g35310, Tp6g05410, Tp4g24410, Tp5g02720, Tp2g12130, Tp6g27490, Tp1g30310, Tp4g19590, Tp1g05350, Tp7g32650, Tp3g33700, Tp3g33690, Tp3g33680, Tp7g23640, Tp3g16150, Tp7g17950, Tp4g06310, Tp1g23120, Tp2g26330, Tp2g18640, Tp5g06080, Tp1g22950,
Tp5g02780, Tp1g15060, Tp2g02010, Tp3g06370, Tp1g05530, Tp2g17050, Tp1g04130, Tp5g19670, Tp1g14250, Tp2g01430, Tp1g01440, Tp2g20690, Tp3g17680, Tp6g40190, Tp3g09510, Tp1g19110, Tp3g12060, Tp3g14240, Tp2g04560, Tp6g33680, Tp2g12930, Tp5g25660, Tp5g35230, Tp3g33890, Tp1g37060,
Tp5g21050, Tp1g01300, Tp1g07460, Tp4g22340, Tp3g08360, Tp1g05360, Tp3g24610, Tp7g16700, Tp2g05690, Tp3g29330, Tp6g01270, Tp6g27330, Tp3g31350, Tp2g29950, Tp3g19990, Tp2g28770, Tp7g25850, Tp4g02190, Tp6g04380, Tp2g25580, Tp6g29800, Tp4g21200, Tp1g20360, Tp4g22030, Tp5g03060,
Tp3g33410, Tp3g13880, Tp2g16300, Tp7g10920, Tp6g21520, Tp3g30510, Tp6g28120, Tp6g36540, Tp3g16020, Tp5g22970, Tp1g41610, Tp7g23570, Tp6g36910, Tp5g34720, Tp7g11890, Tp1g29810, Tp7g14840, Tp6g13590, Tp6g17700, Tp6g03130, Tp5g24210, Tp6g38800, Tp5g14500, Tp6g29470, Tp5g25630,
Tp7g13140, Tp6g19990, Tp1g02270, Tp2g04710, Tp7g08620, Tp5g01210, Tp1g28360, Tp4g29370, Tp2g21460, Tp5g34100, Tp4g00270, Tp3g23400, Tp6g22750, Tp1g40320, Tp5g03760, Tp5g33200, Tp7g14330, Tp5g03020, Tp3g22670, Tp7g33230, Tp1g25490, Tp4g29840, Tp6g02980, Tp5g18250, Tp2g21940,
Tp2g16570, Tp6g38580, Tp1g14740, Tp2g11680, Tp7g01380, Tp2g09260, Tp4g27200, Tp5g02810, Tp6g32440, Tp6g25590, Tp2g03350, Tp2g19400, Tp5g35560, Tp5g30950, Tp3g09700, Tp1g26080, Tp1g29820, Tp5g13050, Tp5g26870, Tp4g01040, Tp6g04440, Tp6g38260, Tp7g29500, Tp7g28690, Tp2g28570,
Tp5g30430, Tp6g35540, Tp3g00130, Tp5g00290, Tp1g12980, Tp1g07060, Tp2g28030, Tp5g35610, Tp5g32260, Tp1g10280, Tp7g35990, Tp5g28970, Tp2g21690, Tp5g14050, Tp5g00680, Tp5g05460, Tp2g08510, Tp5g25200, Tp5g20210, Tp6g20770, Tp1g02550, Tp3g31480, Tp1g23400, Tp3g11440, Tp4g17700,
Tp2g20320, Tp6g38810, Tp5g04430, Tp1g18700, Tp7g32660, Tp6g21950, Tp1g28160, Tp5g33010, Tp4g19170, Tp7g24970, Tp5g22470, Tp2g16770, Tp3g16050, Tp2g15870, Tp1g00790, Tp6g01500, Tp1g07820, Tp6g04310, Tp7g35280, Tp2g10290, Tp1g40600, Tp1g00360, Tp1g16060, Tp5g01880, Tp3g17670,
Tp6g11240, Tp1g36520, Tp3g28600, Tp2g14920, Tp5g04780, Tp1g28140, Tp6g21320, Tp6g17690, Tp6g02370, Tp1g20060, Tp6g16500, Tp4g22380, Tp3g15940, Tp6g36900, Tp3g09380, Tp4g03970, Tp3g33200, Tp1g29280, Tp4g18940, Tp1g37990, Tp6g27090, Tp1g39920, Tp5g14040, Tp5g16180, Tp2g09980,
Tp3g00400, Tp3g09500, Tp3g06310, Tp6g19390, Tp4g25790, Tp4g01390, Tp1g15750, Tp7g05720, Tp5g32720, Tp1g28610, Tp1g24710, Tp6g02850, Tp2g30700, Tp3g24630, Tp4g02790, Tp5g26530, Tp4g23300, Tp7g28790, Tp5g23560, Tp4g05610, Tp2g30470, Tp4g28960, Tp2g21870, Tp7g15460, Tp5g33930,
Tp5g00150, Tp5g06770, Tp1g34440, Tp7g29810, Tp7g13580, Tp3g33710, Tp4g30020, Tp3g28220, Tp6g37940, Tp4g28160, Tp2g25280, Tp3g17100, Tp5g01870, Tp3g31380, Tp7g17740, Tp7g31960, Tp1g14210, Tp5g34240, Tp1g36750, Tp7g17430, Tp1g24390, Tp5g00500, Tp7g04360, Tp3g22010, Tp6g32750,
Tp7g27460, Tp4g00600, Tp4g05830, Tp6g22570, Tp7g26420, Tp1g13630, Tp7g11570, Tp7g19170, Tp1g03520, Tp3g28110, Tp1g02770, Tp6g31350, Tp1g36840, Tp2g09970, Tp1g01410, Tp6g38310, Tp2g16560, Tp7g30000, Tp1g37550, Tp5g34590, Tp1g18220

Regulon: Tp4g26940 targets
